Pathway: PI3K-Akt signaling pathway - Peromyscus maniculatus bairdii (prairie deer mouse)
KEGG pathway pmav04151
Organism: Peromyscus maniculatus bairdii (prairie deer mouse) (Eukaryotes > Animals > Mammals > Rodents)
The steps and any description are KEGG's general ones. This genome's genes are matched to them by orthology.
Only part of this genome's gene assignments is listed here.
Class: Environmental Information Processing > Signal transduction

The phosphatidylinositol 3' -kinase(PI3K)-Akt signaling pathway is activated by many types of cellular stimuli or toxic insults and regulates fundamental cellular functions such as transcription, translation, proliferation, growth, and survival. The binding of growth factors to their receptor tyrosine kinase (RTK) or G protein-coupled receptors (GPCR) stimulates class Ia and Ib PI3K isoforms, respectively. PI3K catalyzes the production of phosphatidylinositol-3,4,5-triphosphate (PIP3) at the cell membrane. PIP3 in turn serves as a second messenger that helps to activate Akt. Once active, Akt can control key cellular processes by phosphorylating substrates involved in apoptosis, protein synthesis, metabolism, and cell cycle.

[Interactions and regulation (reference wiring, genes placed by orthology)]
- Stk11 activates Prkaa1/Prkaa2.
- Prkaa1/Prkaa2 activates the complex of Tsc2 + Tsc1.
- The complex of Tsc2 + Tsc1 inhibits Rheb.
- Rheb activates the complex of Rptor + Mtor + Mlst8.
- The complex of Rptor + Mtor + Mlst8 inhibits Eif4ebp1 by phosphorylation.
- AMP activates Prkaa1/Prkaa2.
- Ddit4 indirectly activates the complex of Tsc2 + Tsc1.
- Mtor activates Rps6kb2/Rps6kb1 by phosphorylation.
- Rps6kb2/Rps6kb1 activates Eif4b and Rps6 by phosphorylation.
- Egf group (Egf, Tgfa, Ereg, Areg, Fgf1, Fgf2, Fgf5, Fgf9, Fgf20, Fgf3, Fgf4, Fgf18, Fgf22, Fgf10, Fgf7, Fgf17, Fgf8, Fgf16, Fgf6, Fgf21, Fgf23, Bdnf, Ntf3, Ntf4, Ins, Igf1, Igf2, Pdgfa, Pdgfb, Pdgfd, Pdgfc, Csf1, Kitlg, Flt3lg, Vegfb, Pgf, Vegfc, Vegfd, Hgf, Angpt1, Angpt2, Angpt4, Efna3, Efna2, Efna4, Efna1, Efna5, Gdnf, Nrtn, Artn, Pspn) activates Egfr group (Egfr, Erbb2, Erbb3, Erbb4, Fgfr1, Fgfr2, Fgfr3, Fgfr4, Ngfr, Ntrk1, Ntrk2, Insr, Igf1r, Pdgfra, Pdgfrb, Csf1r, Kit, Flt3, Flt1, Flt4, Kdr, Met, Tek, Epha2, Ret).
- Egfr group activates Grb2 and Irs1.
- Grb2 activates Sos2/Sos1.
- Sos2/Sos1 activates Hras/Kras/Nras.
- Hras/Kras/Nras activates Raf1 and Pik3cb group (Pik3cb, Pik3ca, Pik3cd, Pik3r1, Pik3r2, Pik3r3).
- Raf1 activates Map2k1/Map2k2 by phosphorylation.
- Map2k1/Map2k2 activates Mapk3/Mapk1 by phosphorylation.
- Pik3cb group activates Phosphatidylinositol-3,4,5-trisphosphate.
- Phosphatidylinositol-3,4,5-trisphosphate activates Pdpk1 and Akt1/Akt2/Akt3.
- Pdpk1 activates Rps6kb2/Rps6kb1, Prkca, Pkn1/Pkn2/Pkn3, Sgk1/Sgk2/Sgk3 and Akt1/Akt2/Akt3 by phosphorylation.
- Akt1/Akt2/Akt3 activates Nos3, Creb1 group (Creb1, Atf2, Atf4, Creb3l2, Creb3l1, Creb3, Creb3l3, Creb3l4, Creb5, Atf6b), Ikbkg/Chuk/Ikbkb and Mdm2/143270516 [MDM2] by phosphorylation.
- Akt1/Akt2/Akt3 inhibits Raf1, Gsk3b, Cdkn1a, Cdkn1b, Foxo3, Bad, Casp9, the complex of Tsc2 + Tsc1 and Nr4a1 by phosphorylation.
- Gsk3b inhibits Gys2/Gys1, Myc and Ccnd1 by phosphorylation.
- Cdkn1b inhibits the complex of Cdk2/Cdk4/Cdk6 + Ccnd1 group (Ccnd1, Ccnd2, Ccnd3, Ccne2, Ccne1).
- Cdkn1a inhibits the complex of Cdk2/Cdk4/Cdk6 + Ccnd1 group.
- Bad inhibits Bcl2l1 and Bcl2.
- Foxo3 induces expression of Cdkn1b, Rbl2, Pck1, G6pc1/G6pc2/G6pc3, Faslg and Bcl2l11.
- Nr4a1 inhibits Rxra and Bcl2.
- Ikbkg/Chuk/Ikbkb indirectly activates Nfkb1/Rela.
- Nfkb1/Rela induces expression of Bcl2l1 and Myb.
- Creb1 group induces expression of Bcl2 and Mcl1.
- Mdm2/143270516 [MDM2] inhibits Tp53.
- Irs1 activates Pik3cb group.
- Tlr2 activates Rac1.
- Rac1 activates Pik3cb group.
- Ppp2cb group (Ppp2cb, Ppp2ca, Ppp2r1b, Ppp2r2c, Ppp2r2d, Ppp2r2a, Ppp2r2b, Ppp2r3a, Ppp2r3c, Ppp2r5a, Ppp2r5d, Ppp2r5c, Ppp2r5b, Ppp2r5e) inhibits Akt1/Akt2/Akt3 by dephosphorylation.
- Prl group (Prl, Il2, Il6, Il7, Epo, 102923755 [GH]) activates the complex of Ghr group (Ghr, Prlr, Osmr, Il2rb, Il2rg, Il6r, Il4r, Epor, Csf3r) + Jak1/Jak2/Jak3.
- Cd19 activates Pik3cb group.
- Syk activates Cd19 by phosphorylation.
- Jak1/Jak2/Jak3 activates Pik3cb group.
- Them4 inhibits Akt1/Akt2/Akt3.
- Vwf group (Vwf, Thbs1, Comp, Thbs3, Thbs4, Thbs2, Lamc1, Lamb1, Lama2, Lama1, Fn1, Col1a2, Col1a1, Col2a1, Col4a3, Col4a4, Col4a5, Col4a6, Col4a2, Col4a1, Col6a1, Col6a2, Col6a5, Col6a6, Col6a3, Col9a2, Col9a1, Col9a3, Lama3, Lama5, Lama4, Lamb2, Lamb3, Lamc2, Lamc3, Chad, Reln, Spp1, Vtn, Tnr, Tnn, Tnxb, Tnc, Ibsp, 102910629 [COL6A]) activates the complex of Itga2b group (Itga2b, Itga1, Itga2, Itga3, Itga4, Itga5, Itga6, Itgav, Itga7, Itga8, Itga9, Itga10, Itga11) + Itgb1 group (Itgb1, Itgb3, Itgb4, Itgb5, Itgb6, Itgb7, Itgb8) + Ptk2.
- Ptk2 activates Pik3cb group.
- Magi1/Magi2 activates Pten.
- Pten inhibits Phosphatidylinositol-3,4,5-trisphosphate by dephosphorylation.
- The complex of Hsp90b1 + Cdc37 activates Akt1/Akt2/Akt3.
- Crtc2 activates Akt1/Akt2/Akt3 by phosphorylation.
- Ywhaq group (Ywhaq, Ywhaz, Ywhab, Ywhae, Ywhag, Ywhah, 102929138 [YWHAB_Q_Z]) inhibits Foxo3 and Bad.
- The complex of Gnb1 group (Gnb1, Gnb5, Gng3, Gng4, Gng5, Gng7, Gng10, Gng11, Gng14, Gng12, Gngt1, Gngt2, 107400857 [GNG5]) + F2r group (F2r, Chrm1, Chrm2, Lpar1, Lpar2, Lpar5, Lpar6) activates Pik3cg/Pik3r6/Pik3r5.
- Pik3cg/Pik3r6/Pik3r5 activates Phosphatidylinositol-3,4,5-trisphosphate.

[Genes]
- Gys2 (102907523): glycogen synthase [K00693; EC 2.4.1.11]
- Gys1 (102924877): glycogen synthase [K00693; EC 2.4.1.11]
- Pik3cb (102906892): phosphatidylinositol-4,5-bisphosphate 3-kinase catalytic subunit alpha/beta/delta [K00922; EC 2.7.1.153]
- Pik3ca (102918619): phosphatidylinositol-4,5-bisphosphate 3-kinase catalytic subunit alpha/beta/delta [K00922; EC 2.7.1.153]
- Pik3cd (102928290): phosphatidylinositol-4,5-bisphosphate 3-kinase catalytic subunit alpha/beta/delta [K00922; EC 2.7.1.153]
- G6pc1 (102911647): glucose-6-phosphatase [K01084; EC 3.1.3.9]
- G6pc2 (102920278): glucose-6-phosphatase [K01084; EC 3.1.3.9]
- G6pc3 (102928061): glucose-6-phosphatase [K01084; EC 3.1.3.9]
- Pten (102922854): phosphatidylinositol-3,4,5-trisphosphate 3-phosphatase and dual-specificity protein phosphatase PTEN [K01110; EC 3.1.3.16, 3.1.3.48, 3.1.3.67]
- Pck1 (102928530): phosphoenolpyruvate carboxykinase (GTP) [K01596; EC 4.1.1.32]
- Cdk4 (102904190): (RefSeq) cyclin-dependent kinase 4 [K02089; EC 2.7.11.22]
- Cdk6 (102915619): (RefSeq) cyclin-dependent kinase 6 [K02091; EC 2.7.11.22]
- Bad (102907851): Bcl-2-antagonist of cell death [K02158]
- Bcl2 (102924085): apoptosis regulator Bcl-2 [K02161]
- Cdk2 (102906333): (RefSeq) cyclin-dependent kinase 2 isoform X2 [K02206; EC 2.7.11.22]
- Mcl1 (102921345): myeloid leukemia cell differntiation protein MCL-1 [K02539]
- Nfkb1 (102922508): nuclear factor NF-kappa-B p105 subunit [K02580]
- Ngfr (102909232): (RefSeq) tumor necrosis factor receptor superfamily member 16 [K02583]
- Pik3r1 (102905601): phosphoinositide-3-kinase regulatory subunit alpha/beta/delta [K02649]
- Pik3r2 (102908587): phosphoinositide-3-kinase regulatory subunit alpha/beta/delta [K02649]
- Pik3r3 (102926430): phosphoinositide-3-kinase regulatory subunit alpha/beta/delta [K02649]
- Prkca (102912068): (RefSeq) protein kinase C alpha type isoform X1 [K02677; EC 2.7.11.13]
- Hras (102905357): GTPase HRas [K02833]
- Rps6 (102915138): small subunit ribosomal protein S6e [K02991]
- Gsk3b (102913056): (RefSeq) glycogen synthase kinase-3 beta isoform X5 [K03083; EC 2.7.11.26]
- Sos2 (102904772): son of sevenless [K03099]
- Sos1 (102907762): son of sevenless [K03099]
- Ntrk1 (102914200): (RefSeq) high affinity nerve growth factor receptor isoform X1 [K03176; EC 2.7.10.1]
- Eif4b (102918074): translation initiation factor 4B [K03258]
- Ppp2r1b (102903362): (RefSeq) serine\/threonine-protein phosphatase 2A 65 kDa regulatory subunit A beta isoform isoform X2 [K03456]
- Vwf (102909316): von Willebrand factor [K03900]
- F2r (102908169): coagulation factor II (thrombin) receptor [K03914]
- Chrm1 (102925458): muscarinic acetylcholine receptor M1 [K04129]
- Chrm2 (102917110): muscarinic acetylcholine receptor M2 [K04130]
- Lpar6 (102925740): lysophosphatidic acid receptor 6 [K04273]
- Lpar1 (102911312): lysophosphatidic acid receptor 1 [K04289]
- Lpar2 (102912329): lysophosphatidic acid receptor 2 [K04291]
- Gng14 (102908025): guanine nucleotide-binding protein G(I)/G(S)/G(O) subunit gamma-12 [K04347]
- Gng12 (102925929): guanine nucleotide-binding protein G(I)/G(S)/G(O) subunit gamma-12 [K04347]
- Ppp2r2c (102904150): (RefSeq) protein phosphatase 2, regulatory subunit B, gamma isoform X1 [K04354]
- Ppp2r2d (102910899): (RefSeq) serine\/threonine-protein phosphatase 2A 55 kDa regulatory subunit B delta isoform isoform X1 [K04354]
- Ppp2r2a (102918337): (RefSeq) serine\/threonine-protein phosphatase 2A 55 kDa regulatory subunit B alpha isoform [K04354]
- Ppp2r2b (102924620): (RefSeq) serine\/threonine-protein phosphatase 2A 55 kDa regulatory subunit B beta isoform isoform X7 [K04354]
- Bdnf (102911929): brain-derived neurotrophic factor [K04355]
- Ntf3 (102904782): neurotrophin 3 [K04356]
- Egf (102910497): epidermal growth factor [K04357]
- Fgf5 (102904320): fibroblast growth factor [K04358]
- Fgf9 (102905082): fibroblast growth factor [K04358]
- Fgf20 (102910099): fibroblast growth factor [K04358]
- Fgf3 (102913797): fibroblast growth factor [K04358]
- Fgf4 (102914108): fibroblast growth factor [K04358]
- Fgf18 (102914221): fibroblast growth factor [K04358]
- Fgf22 (102915154): fibroblast growth factor [K04358]
- Fgf10 (102917154): fibroblast growth factor [K04358]
- Fgf7 (102918434): fibroblast growth factor [K04358]
- Fgf17 (102925105): fibroblast growth factor [K04358]
- Fgf8 (102925513): fibroblast growth factor [K04358]
- Fgf16 (102927772): fibroblast growth factor [K04358]
- Fgf6 (102928049): fibroblast growth factor [K04358]
- Pdgfa (102908814): platelet-derived growth factor subunit A [K04359]
- Ntrk2 (102914134): (RefSeq) BDNF\/NT-3 growth factors receptor isoform X1 [K04360; EC 2.7.10.1]
- Egfr (102910428): (RefSeq) epidermal growth factor receptor isoform X1 [K04361; EC 2.7.10.1]
- Fgfr1 (102925907): (RefSeq) fibroblast growth factor receptor 1 isoform X3 [K04362; EC 2.7.10.1]
- Pdgfra (102927320): (RefSeq) platelet-derived growth factor receptor alpha [K04363; EC 2.7.10.1]
- Grb2 (102905749): growth factor receptor-bound protein 2 [K04364]
- Raf1 (102913391): (RefSeq) RAF proto-oncogene serine\/threonine-protein kinase [K04366; EC 2.7.11.1]
- Map2k1 (102908507): (RefSeq) dual specificity mitogen-activated protein kinase kinase 1 isoform X1 [K04368; EC 2.7.12.2]
- Map2k2 (102918665): (RefSeq) dual specificity mitogen-activated protein kinase kinase 2 isoform X2 [K04369; EC 2.7.12.2]
- Mapk3 (102904106): (RefSeq) mitogen-activated protein kinase 3 [K04371; EC 2.7.11.24]
- Mapk1 (102918009): (RefSeq) mitogen-activated protein kinase 1 [K04371; EC 2.7.11.24]
- Atf4 (102903203): cyclic AMP-dependent transcription factor ATF-4 [K04374]
- Myc (102914254): Myc proto-oncogene protein [K04377]
- Ppp2cb (102913365): (RefSeq) serine\/threonine-protein phosphatase 2A catalytic subunit beta isoform [K04382; EC 3.1.3.16]
- Ppp2ca (121820861): (RefSeq) serine\/threonine-protein phosphatase 2A catalytic subunit alpha isoform [K04382; EC 3.1.3.16]
- Faslg (102910349): (RefSeq) tumor necrosis factor ligand superfamily member 6 isoform X1 [K04389]
- Rac1 (102918999): Ras-related C3 botulinum toxin substrate 1 [K04392]
- Casp9 (102906175): caspase 9 [K04399; EC 3.4.22.62]
- Jak2 (102921378): (RefSeq) tyrosine-protein kinase JAK2 [K04447; EC 2.7.10.2]
- Atf2 (102910820): cyclic AMP-dependent transcription factor ATF-2 [K04450]
- Tp53 (102922013): (RefSeq) cellular tumor antigen p53 isoform X1 [K04451]
- Akt1 (102913956): (RefSeq) RAC-alpha serine\/threonine-protein kinase [K04456; EC 2.7.11.1]
- Akt2 (102916483): (RefSeq) RAC-beta serine\/threonine-protein kinase isoform X1 [K04456; EC 2.7.11.1]
- Akt3 (102925608): (RefSeq) RAC-gamma serine\/threonine-protein kinase isoform X1 [K04456; EC 2.7.11.1]
- Nr4a1 (102925902): nuclear receptor subfamily 4 group A member 1 [K04465]
- Chuk (102914771): (RefSeq) inhibitor of nuclear factor kappa-B kinase subunit alpha isoform X1 [K04467; EC 2.7.11.10]
- Ccnd1 (102915346): G1/S-specific cyclin-D1 [K04503]
- Ins (102928305): insulin [K04526]
- Insr (102928259): (RefSeq) insulin receptor isoform X1 [K04527; EC 2.7.10.1]
- Gnb1 (102902852): guanine nucleotide-binding protein G(I)/G(S)/G(T) subunit beta-1 [K04536]
- Gnb5 (102914802): guanine nucleotide-binding protein subunit beta-5 [K04539]
- Gng3 (102905449): guanine nucleotide-binding protein G(I)/G(S)/G(O) subunit gamma-3 [K04540]
- Gng4 (102918277): guanine nucleotide-binding protein G(I)/G(S)/G(O) subunit gamma-4 [K04541]
- Gng5 (102913835): guanine nucleotide-binding protein G(I)/G(S)/G(O) subunit gamma-5 [K04542]
- 107400857: guanine nucleotide-binding protein G(I)/G(S)/G(O) subunit gamma-5 [K04542]
- Gng7 (102920097): guanine nucleotide-binding protein G(I)/G(S)/G(O) subunit gamma-7 [K04543]
- Gng10 (143271856): guanine nucleotide-binding protein G(I)/G(S)/G(O) subunit gamma-10 [K04545]
- Gng11 (102912616): guanine nucleotide-binding protein G(I)/G(S)/G(O) subunit gamma-11 [K04546]
- Gngt1 (102912925): guanine nucleotide-binding protein G(T) subunit gamma-T1 [K04548]
- Gngt2 (102906457): guanine nucleotide-binding protein G(I)/G(S)/G(O) subunit gamma-T2 [K04549]
- Bcl2l1 (102920737): (RefSeq) bcl-2-like protein 1 [K04570]
- Comp (102914983): cartilage oligomeric matrix protein isoform X1 [K04659]
- Thbs3 (102919256): thrombospondin-3 isoform X1 [K04659]
- Thbs4 (102920013): thrombospondin-4 [K04659]
- Thbs2 (102920697): thrombospondin-2 [K04659]
- Rps6kb2 (102910356): (RefSeq) ribosomal protein S6 kinase beta-2 [K04688; EC 2.7.11.1]
- Rps6kb1 (102921049): (RefSeq) ribosomal protein S6 kinase beta-1 isoform X2 [K04688; EC 2.7.11.1]
- Rela (102921752): transcription factor p65 [K04735]
- Il6r (102908743): interleukin 6 receptor [K05055]
- Osmr (102915029): oncostatin M receptor [K05057]
- Csf3r (102912678): granulocyte colony-stimulating factor receptor [K05061]
- Il2rb (102911591): interleukin 2 receptor beta [K05069]
- Il2rg (102910571): (RefSeq) cytokine receptor common subunit gamma [K05070]
- Il4r (102909086): interleukin 4 receptor [K05071]
- Epor (102910258): erythropoietin receptor [K05079]
- Ghr (102905778): growth hormone receptor [K05080]
- Prlr (102916130): prolactin receptor [K05081]
- Erbb2 (102909538): (RefSeq) receptor tyrosine-protein kinase erbB-2 [K05083; EC 2.7.10.1]
- Erbb3 (102907967): (RefSeq) receptor tyrosine-protein kinase erbB-3 [K05084; EC 2.7.10.1]
- Erbb4 (102906037): (RefSeq) receptor tyrosine-protein kinase erbB-4 isoform X3 [K05085; EC 2.7.10.1]
- Igf1r (102917869): (RefSeq) insulin-like growth factor 1 receptor isoform X1 [K05087; EC 2.7.10.1]
- Pdgfrb (102915075): (RefSeq) platelet-derived growth factor receptor beta isoform X2 [K05089; EC 2.7.10.1]
- Csf1r (102915389): (RefSeq) macrophage colony-stimulating factor 1 receptor isoform X2 [K05090; EC 2.7.10.1]
- Kit (102927627): (RefSeq) mast/stem cell growth factor receptor Kit isoform X1 [K05091; EC 2.7.10.1]
- Flt3 (102923705): (RefSeq) receptor-type tyrosine-protein kinase FLT3 isoform X1 [K05092; EC 2.7.10.1]
- Fgfr2 (102917623): (RefSeq) fibroblast growth factor receptor 2 isoform X2 [K05093; EC 2.7.10.1]
- Fgfr3 (102922831): (RefSeq) fibroblast growth factor receptor 3 isoform X2 [K05094; EC 2.7.10.1]
- Fgfr4 (102911071): (RefSeq) fibroblast growth factor receptor 4 [K05095; EC 2.7.10.1]
- Flt1 (102922878): (RefSeq) vascular endothelial growth factor receptor 1 [K05096; EC 2.7.10.1]
- Flt4 (102924470): (RefSeq) vascular endothelial growth factor receptor 3 [K05097; EC 2.7.10.1]
- Kdr (102928719): (RefSeq) vascular endothelial growth factor receptor 2 isoform X1 [K05098; EC 2.7.10.1]
- Met (102921464): (RefSeq) hepatocyte growth factor receptor isoform X1 [K05099; EC 2.7.10.1]
- Epha2 (102911161): (RefSeq) ephrin type-A receptor 2 isoform X2 [K05103; EC 2.7.10.1]
- Tek (102927080): (RefSeq) angiopoietin-1 receptor isoform X1 [K05121; EC 2.7.10.1]
- Ret (102928076): (RefSeq) proto-oncogene tyrosine-protein kinase receptor Ret isoform X2 [K05126; EC 2.7.10.1]
- Il6 (102913228): interleukin 6 [K05405]
- Il2 (102917691): interleukin 2 [K05429]
- Il7 (102914726): interleukin 7 [K05431]
- Epo (102902847): erythropoietin [K05437]
- 102923755: growth hormone [K05438]
- Prl (102908847): prolactin [K05439]
- Vegfc (102916561): vascular endothelial growth factor C/D [K05449]
- Vegfd (102918014): vascular endothelial growth factor C/D [K05449]
- Pdgfd (102904670): platelet derived growth factor C/D [K05450]
- Pdgfc (102914867): platelet derived growth factor C/D [K05450]
- Gdnf (102910652): glial cell derived neurotrophic factor [K05452]
- Csf1 (102906508): macrophage colony-stimulating factor 1 [K05453]
- Flt3lg (102918091): fms-related tyrosine kinase 3 ligand [K05454]
- Igf1 (102916315): insulin-like growth factor 1 [K05459]
- Hgf (102904597): hepatocyte growth factor [K05460]
- Kitlg (102907429): KIT ligand [K05461]
- Efna3 (102904929): ephrin-A [K05462]
- Efna2 (102905984): ephrin-A [K05462]
- Efna4 (102916066): ephrin-A [K05462]
- Efna1 (102916600): ephrin-A [K05462]
- Efna5 (102918352): ephrin-A [K05462]
- Angpt1 (102912020): angiopoietin 1 [K05465]
- Angpt2 (102915846): angiopoietin 2 [K05466]
- Angpt4 (102929046): angiopoietin 4 [K05467]
- Magi2 (102913971): atrophin-1 interacting protein 1 [K05629]
- Magi1 (102920163): atrophin-1 interacting protein 3 (BAI1-associated protein 1) [K05631]
- Lamc1 (102913817): laminin, gamma 1 [K05635]
- Lamb1 (102917271): laminin, beta 1 [K05636]
- Lama2 (102912909): laminin subunit alpha-2 [K05637]
- Lama1 (102924692): laminin subunit alpha-1 [K05637]
- Fn1 (102924496): fibronectin isoform X8 [K05717]
- Itgb1 (102911717): integrin beta-1 isoform X1 [K05719]
- Ptk2 (102925932): (RefSeq) focal adhesion kinase 1 isoform X4 [K05725; EC 2.7.10.2]
- Syk (102921615): (RefSeq) tyrosine-protein kinase SYK isoform X1 [K05855; EC 2.7.10.2]
- Creb1 (102909153): cyclic AMP-responsive element-binding protein 1 [K05870]
- Pkn1 (102903263): (RefSeq) serine\/threonine-protein kinase N1 isoform X3 [K06071; EC 2.7.11.13]
- Col1a2 (102911968): collagen alpha-2(I) chain isoform X1 [K06236]
- Col1a1 (102914275): collagen alpha-1(I) chain [K06236]
- Col4a3 (102909425): collagen alpha-3(IV) chain [K06237]
- Col4a4 (102909746): collagen alpha-4(IV) chain isoform X2 [K06237]
- Col4a5 (102911634): collagen alpha-5(IV) chain isoform X1 [K06237]
- Col4a6 (102911965): collagen alpha-6(IV) chain [K06237]
- Col4a2 (102924640): collagen alpha-2(IV) chain [K06237]
- Col4a1 (102925176): collagen alpha-1(IV) chain [K06237]
- Col6a1 (102905010): collagen alpha-1(VI) chain [K06238]
- Col6a2 (102905328): collagen alpha-2(VI) chain isoform X1 [K06238]
- 102910629: collagen type VI alpha [K06238]
- Col6a5 (102910944): collagen alpha-5(VI) chain [K06238]
- Col6a6 (102911248): collagen alpha-6(VI) chain [K06238]
- Col6a3 (102922805): collagen alpha-3(VI) chain isoform X4 [K06238]
- Lama3 (102907139): laminin, alpha 3/5 [K06240]
- Lama5 (102912218): laminin, alpha 3/5 [K06240]
- Lama4 (102907355): laminin, alpha 4 [K06241]
- Lamb2 (102918976): laminin, beta 2 [K06243]
- Lamb3 (102907255): laminin, beta 3 [K06244]
- Lamc2 (102914439): laminin, gamma 2 [K06246]
- Lamc3 (102924459): laminin, gamma 3 [K06247]
- Chad (102915821): chondroadherin [K06248]
- Reln (102905928): reelin [K06249; EC 3.4.21.-]
- Spp1 (102922848): secreted phosphoprotein 1 [K06250]
- Vtn (102907213): vitronectin [K06251]
- Tnr (102906774): tenascin [K06252]
- Tnn (102907399): tenascin [K06252]
- Tnxb (102917311): tenascin [K06252]
- Tnc (102927623): tenascin [K06252]
- Ibsp (102922541): integrin binding sialoprotein [K06253]
- Pdpk1 (102908871): (RefSeq) 3-phosphoinositide-dependent protein kinase 1 isoform X1 [K06276; EC 2.7.11.1]
- Cd19 (102920721): (RefSeq) B-lymphocyte antigen CD19 isoform X1 [K06465]
- Itga2b (102922104): integrin alpha-IIb isoform X1 [K06476]
- Itga1 (102913606): integrin alpha-1 [K06480]
- Itga2 (102913923): integrin alpha-2 [K06481]
- Itga3 (102912189): integrin alpha-3 isoform X1 [K06482]
- Itga4 (102928663): integrin alpha-4 [K06483]
- Itga5 (102925798): integrin alpha-5 [K06484]
- Itga6 (102905106): integrin alpha-6 isoform X2 [K06485]
- Itgav (102914521): integrin alpha-V isoform X1 [K06487]
- Itgb3 (102905522): integrin beta-3 [K06493]
- Itgb4 (102909036): integrin beta-4 isoform X2 [K06525]
- Itga7 (102926746): integrin alpha-7 isoform X2 [K06583]
- Itga8 (102920131): integrin alpha-8 isoform X1 [K06584]
- Itga9 (102927145): integrin alpha-9 isoform X2 [K06585]
- Itga10 (102909714): integrin alpha-10 isoform X1 [K06586]
- Itga11 (102914787): integrin alpha-11 [K06587]
- Itgb5 (102912643): integrin beta-5 isoform X1 [K06588]
- Itgb6 (102908355): integrin beta-6 isoform X1 [K06589]
- Itgb7 (102914855): integrin beta-7 [K06590]
- Itgb8 (102927051): integrin beta-8 isoform X1 [K06591]
- Cdkn1b (102927400): cyclin-dependent kinase inhibitor 1B [K06624]
- Cdkn1a (102918080): cyclin-dependent kinase inhibitor 1A [K06625]
- Ccne2 (102912738): (RefSeq) G1\/S-specific cyclin-E2 isoform X1 [K06626]
- Ccne1 (102925286): (RefSeq) G1\/S-specific cyclin-E1 [K06626]
- Ywhae (102911277): 14-3-3 protein epsilon [K06630]
- Mdm2 (102928275): E3 ubiquitin-protein ligase Mdm2 [K06643; EC 2.3.2.27]
- 143270516: E3 ubiquitin-protein ligase Mdm2 [K06643; EC 2.3.2.27]
- Prkaa1 (102912964): (RefSeq) 5'-AMP-activated protein kinase catalytic subunit alpha-1 isoform X1 [K07198; EC 2.7.11.31]
- Prkaa2 (102917053): (RefSeq) 5'-AMP-activated protein kinase catalytic subunit alpha-2 isoform X1 [K07198; EC 2.7.11.31]
- Mtor (102909047): (RefSeq) serine\/threonine-protein kinase mTOR [K07203; EC 2.7.11.1]
- Rptor (102926849): regulatory associated protein of mTOR [K07204]
- Eif4ebp1 (102925229): eukaryotic translation initiation factor 4E binding protein 1 [K07205]
- Tsc1 (102926319): tuberous sclerosis 1 [K07206]
- Tsc2 (102926104): tuberous sclerosis 2 [K07207]
- Rheb (102921108): Ras homolog enriched in brain [K07208]
- Ikbkb (102911820): (RefSeq) inhibitor of nuclear factor kappa-B kinase subunit beta [K07209; EC 2.7.11.10]
- Ikbkg (102918216): (RefSeq) NF-kappa-B essential modulator isoform X1 [K07210]
- Stk11 (102907637): (RefSeq) serine\/threonine-protein kinase STK11 isoform X1 [K07298; EC 2.7.11.1]
- Kras (102914260): GTPase KRas [K07827]
- Nras (102928135): GTPase NRas [K07828]
- Col9a2 (102903779): collagen alpha-2(IX) chain isoform X1 [K08131]
- Col9a1 (102915929): collagen alpha-1(IX) chain [K08131]
- Col9a3 (102916289): collagen alpha-3(IX) chain [K08131]
- Mlst8 (102903601): target of rapamycin complex subunit LST8 [K08266]
- Ddit4 (102913461): DNA-damage-inducible transcript 4 [K08270]
- Lpar5 (102904071): lysophosphatidic acid receptor 5 [K08390]
- Rxra (102914900): retinoid X receptor alpha [K08524]
- Tgfa (102922277): transforming growth factor, alpha [K08774]
- Creb5 (102923834): cyclic AMP-responsive element-binding protein 5 [K09047]
- Creb3l2 (102916492): cyclic AMP-responsive element-binding protein 3 [K09048]
- Creb3l1 (102917159): cyclic AMP-responsive element-binding protein 3 [K09048]
- Creb3 (102918401): cyclic AMP-responsive element-binding protein 3 [K09048]
- Creb3l3 (102919478): cyclic AMP-responsive element-binding protein 3 [K09048]
- Creb3l4 (102925975): cyclic AMP-responsive element-binding protein 3 [K09048]
- Atf6b (102908850): cyclic AMP-dependent transcription factor ATF-6 beta [K09049]
- Foxo3 (102921257): forkhead box protein O3 [K09408]
- Myb (102909085): transcriptional activator Myb [K09420]
- Hsp90b1 (102919096): heat shock protein 90kDa beta [K09487]
- Cdc37 (102908365): cell division cycle protein 37 [K09554]
- Areg (102912727): amphiregulin [K09782]
- Ereg (102918632): epiregulin [K09784]
- Ccnd2 (102927151): G1/S-specific cyclin-D2 [K10151]
- Ccnd3 (102919516): G1/S-specific cyclin-D3 [K10152]
- Tlr2 (102920333): (RefSeq) toll-like receptor 2 isoform X2 [K10159]
- Jak1 (102911463): (RefSeq) tyrosine-protein kinase JAK1 [K11217; EC 2.7.10.2]
- Jak3 (102905717): (RefSeq) tyrosine-protein kinase JAK3 [K11218; EC 2.7.10.2]
- Ppp2r3a (102926987): (RefSeq) serine\/threonine-protein phosphatase 2A regulatory subunit B'' subunit alpha isoform X2 [K11583]
- Ppp2r3c (102928623): (RefSeq) serine\/threonine-protein phosphatase 2A regulatory subunit B'' subunit gamma [K11583]
- Ppp2r5a (102910615): (RefSeq) serine\/threonine-protein phosphatase 2A 56 kDa regulatory subunit alpha isoform isoform X1 [K11584]
- Ppp2r5d (102912392): (RefSeq) serine\/threonine-protein phosphatase 2A 56 kDa regulatory subunit delta isoform isoform X2 [K11584]
- Ppp2r5c (102918830): (RefSeq) serine\/threonine-protein phosphatase 2A 56 kDa regulatory subunit gamma isoform isoform X7 [K11584]
- Ppp2r5b (102925586): (RefSeq) serine\/threonine-protein phosphatase 2A 56 kDa regulatory subunit beta isoform [K11584]
- Ppp2r5e (102926882): (RefSeq) serine\/threonine-protein phosphatase 2A 56 kDa regulatory subunit epsilon isoform isoform X1 [K11584]
- Ntf4 (102923951): neurotrophin 4 [K12457]
- Nos3 (102924928): nitric-oxide synthase, endothelial [K13242; EC 1.14.13.39]
- Sgk1 (102925378): (RefSeq) serine\/threonine-protein kinase Sgk1 isoform X1 [K13302; EC 2.7.11.1]
- Sgk2 (102910180): (RefSeq) serine\/threonine-protein kinase Sgk2 isoform X1 [K13303; EC 2.7.11.1]
- Sgk3 (102906888): (RefSeq) serine\/threonine-protein kinase Sgk3 [K13304; EC 2.7.11.1]
- Igf2 (102927810): insulin-like growth factor 2 [K13769]
- Irs1 (102910396): insulin receptor substrate 1 [K16172]
- Ywhaq (102908120): 14-3-3 protein beta/theta/zeta [K16197]
- Ywhaz (102910136): 14-3-3 protein beta/theta/zeta [K16197]
- Ywhab (102928462): 14-3-3 protein beta/theta/zeta [K16197]
- 102929138: 14-3-3 protein beta/theta/zeta [K16197]
- Ywhag (102913976): 14-3-3 protein gamma/eta [K16198]
- Ywhah (102928184): 14-3-3 protein gamma/eta [K16198]
- Rbl2 (102928435): retinoblastoma-like protein 2 [K16332]
- Crtc2 (102924927): CREB-regulated transcription coactivator 2 [K16333]
- Them4 (102917399): acyl-coenzyme A thioesterase THEM4 [K16339; EC 3.1.2.2]
- Bcl2l11 (102914074): Bcl-2-like protein 11 [K16341]
- Thbs1 (102923190): thrombospondin-1 [K16857]
- Vegfb (102909399): vascular endothelial growth factor B [K16858]
- Pgf (102921160): placenta growth factor [K16859]
- Pdgfb (102927118): platelet-derived growth factor subunit B [K17386]
- Fgf1 (102924737): fibroblast growth factor 1 [K18496]
- Fgf2 (102915626): fibroblast growth factor 2 isoform X1 [K18497]
- Col2a1 (102905122): collagen type II alpha [K19719]
- Pik3cg (102920871): phosphatidylinositol-4,5-bisphosphate 3-kinase catalytic subunit gamma [K21289; EC 2.7.1.153]
- Pik3r6 (102908837): phosphoinositide-3-kinase regulatory subunit 5/6 [K21290]
- Pik3r5 (102909351): phosphoinositide-3-kinase regulatory subunit 5/6 [K21290]
- Fgf23 (102927750): fibroblast growth factor 23 [K22428]
- Fgf21 (102920725): fibroblast growth factor 21 [K22429]
- Pkn2 (102911835): (RefSeq) serine\/threonine-protein kinase N2 isoform X2 [K23691; EC 2.7.11.13]
- Pkn3 (102909821): (RefSeq) serine\/threonine-protein kinase N3 isoform X1 [K23692; EC 2.7.11.13]
- Nrtn (102925905): neurturin [K25414]
- Artn (102921838): artemin [K25415]
- Pspn (102913827): persephin [K25416]
